Type I diabetes mellitus - Colobus angolensis palliatus (Angola colobus)
KEGG pathway cang04940
Organism: Colobus angolensis palliatus (Angola colobus) (Eukaryotes > Animals > Mammals > Primates)
Projected from a reference pathway through KEGG orthologs, so not all of it need apply to this organism.
Class: Human Diseases > Endocrine and metabolic disease

Type I diabetes mellitus is a disease that results from autoimmune destruction of the insulin-producing beta-cells. Certain beta-cell proteins act as autoantigens after being processed by antigen-presenting cell (APC), such as macrophages and dendritic cells, and presented in a complex with MHC-II molecules on the surface of the APC. Then immunogenic signals from APC activate CD4+ T cells, predominantly of the Th1 subset. Antigen-activated Th1 cells produce IL-2 and IFNgamma. They activate macrophages and cytotoxic CD8+ T cells, and these effector cells may kill islet beta-cells by one or both of two types of mechanisms: (1) direct interactions of antigen-specific cytotoxic T cells with a beta-cell autoantigen-MHC-I complex on the beta-cell, and (2) non-specific inflammatory mediators, such as free radicals/oxidants and cytokines (IL-1, TNFalpha, TNFbeta, IFNgamma). Type I diabetes is a polygenic disease. One of the principle determining genetic factors in diabetes incidence is the inheritance of mutant MHC-II alleles. Another plausible candidate gene is the insulin gene.

[Interactions and regulation (reference wiring, genes placed by orthology)]
Key: -> activation, -| inhibition, => induced expression, =| repressed expression, --- binding, -+- dissociation, ..> indirect effect, -/- lost interaction, ... state change.
CD80/CD86 -> CD28
105501359 [MHC2] group (105501359 [MHC2], 105501360 [MHC2], 105501361 [MHC2], 105502761 [MHC2], 105513785 [MHC2], 105513786 [MHC2], 105513788 [MHC2], 105513789 [MHC2], 105513790 [MHC2], 105513791 [MHC2], 105513797 [MHC2], 105513798 [MHC2], 105513800 [MHC2], 105513801 [MHC2], 105513802 [MHC2], 105514240 [MHC2], 105514272 [MHC2], 105514273 [MHC2]) -> 105511227 [TRBV]/105511417 [TRBV]
105513804 [MHC1] group (105513804 [MHC1], 105513823 [MHC1], 105513934 [MHC1], 105513935 [MHC1], 105513936 [MHC1], 105513982 [MHC1], 105513984 [MHC1], 105513986 [MHC1], 105513995 [MHC1]) -> 105511227 [TRBV]/105511417 [TRBV]
FASLG -> FAS

[Genes]
GAD2 (105527500): glutamate decarboxylase 2 [K01580; EC 4.1.1.15]
GAD1 (105514521): glutamate decarboxylase 1 isoform X1 [K01580; EC 4.1.1.15]
PTPRN2 (105511378): receptor-type tyrosine-protein phosphatase N2 [K07817; EC 3.1.3.48]
PTPRN (105504694): receptor-type tyrosine-protein phosphatase-like N isoform X1 [K07817; EC 3.1.3.48]
CPE (105524410): carboxypeptidase E [K01294; EC 3.4.17.10]
HSPD1 (105517479): 60 kDa heat shock protein, mitochondrial [K04077; EC 5.6.1.7]
ICA1 (105512580): islet cell autoantigen 1 isoform X1 [K19863]
105501359: HLA class II histocompatibility antigen, DQ beta 1 chain isoform X1 [K06752]
105501360: HLA class II histocompatibility antigen, DQ alpha 2 chain isoform X1 [K06752]
105501361: HLA class II histocompatibility antigen, DRB1-4 beta chain-like [K06752]
105502761: HLA class II histocompatibility antigen, DRB1-4 beta chain isoform X1 [K06752]
105513785: mamu class II histocompatibility antigen, DR alpha chain isoform X1 [K06752]
105513786: HLA class II histocompatibility antigen, DRB1-10 beta chain isoform X1 [K06752]
105513788: HLA class II histocompatibility antigen, DRB1-9 beta chain isoform X1 [K06752]
105513789: HLA class II histocompatibility antigen, DQ alpha 2 chain isoform X1 [K06752]
105513790: HLA class II histocompatibility antigen, DQ beta 1 chain-like isoform X1 [K06752]
105513791: HLA class II histocompatibility antigen, DO beta chain [K06752]
105513797: HLA class II histocompatibility antigen, DM alpha chain isoform X1 [K06752]
105513798: HLA class II histocompatibility antigen, DM beta chain isoform X1 [K06752]
105513800: HLA class II histocompatibility antigen, DO alpha chain isoform X1 [K06752]
105513801: HLA class II histocompatibility antigen, DP beta 1 chain isoform X1 [K06752]
105513802: HLA class II histocompatibility antigen, DP alpha 1 chain [K06752]
105514240: HLA class II histocompatibility antigen, DP beta 1 chain-like [K06752]
105514272: HLA class II histocompatibility antigen, DP beta 1 chain-like [K06752]
105514273: HLA class II histocompatibility antigen, DP beta 1 chain-like [K06752]
CD80 (105510729): T-lymphocyte activation antigen CD80 [K05412]
CD86 (105518008): T-lymphocyte activation antigen CD86 isoform X1 [K05413]
CD28 (105517383): T-cell-specific surface glycoprotein CD28 isoform X1 [K06470]
IL12A (105523976): interleukin-12 subunit alpha isoform X1 [K05406]
IL12B (105515783): interleukin-12 subunit beta [K05425]
IL2 (105516414): interleukin-2 [K05429]
IFNG (105502648): interferon gamma [K04687]
105513804: HLA class I histocompatibility antigen, B-14 alpha chain-like [K06751]
105513823: mamu class I histocompatibility antigen, alpha chain F-like isoform X1 [K06751]
105513934: class I histocompatibility antigen, Gogo-B*0101 alpha chain-like isoform X1 [K06751]
105513935: HLA class I histocompatibility antigen, B-14 alpha chain-like [K06751]
105513936: LOW QUALITY PROTEIN: HLA class I histocompatibility antigen, B-15 alpha chain-like [K06751]
105513982: LOW QUALITY PROTEIN: patr class I histocompatibility antigen, alpha chain E-like [K06751]
105513984: LOW QUALITY PROTEIN: patr class I histocompatibility antigen, alpha chain E [K06751]
105513986: HLA class I histocompatibility antigen, B-67 alpha chain-like [K06751]
105513995: LOW QUALITY PROTEIN: histocompatibility antigen-related [K06751]
105511227: uncharacterized protein LOC105511227 [K10785]
105511417: uncharacterized protein LOC105511417 [K10785]
FASLG (105526354): tumor necrosis factor ligand superfamily member 6 isoform X1 [K04389]
FAS (105515921): tumor necrosis factor receptor superfamily member 6 isoform X1 [K04390]
PRF1 (105501495): perforin-1 [K07818]
105503703: granzyme B isoform X1 [K01353; EC 3.4.21.79]
LTA (105513727): lymphotoxin-alpha [K05468]
TNF (105513728): tumor necrosis factor [K03156]
IL1A (105519633): interleukin-1 alpha [K04383]
IL1B (105519632): interleukin-1 beta isoform X1 [K04519]

[Compounds on the reference map, across all species]
Hydrogen peroxide; Nitric oxide; Superoxide

[Related pathways]
Apoptosis; T cell receptor signaling pathway
